C5-Branched dibasic acid metabolism in Methanopyrus kandleri (strain AV19 / DSM 6324 / JCM 9639 / NBRC 100938)
Subsystem of Path2Models BMID000000140883, a genome-scale metabolic model of Methanopyrus kandleri (strain AV19 / DSM 6324 / JCM 9639 / NBRC 100938). It holds 5 reactions and 10 genes.
The model assigns no subsystems; reactions are grouped by the KEGG pathway of their KEGG reaction, so a group may be only a fragment of its pathway. Arrows are two-way because the pipeline did not curate directions.

- H2O + citraconate(2-) <-> D-erythro-3-methylmalate(2-) in the intracellular. R03898 (EC 4.2.1.35), encoded by MK_RS04155 [MK0781] or MK_RS06435 [MK1206] or MK_RS06445 [MK1208] or hacA [MK1440].
- NADH(2-) + CO(2) + 2-oxobutanoate <-> D-erythro-3-methylmalate(2-) + NAD(+) in the intracellular. (2R,3S)-3-methylmalate:NAD+ oxidoreductase (EC 1.1.1.85, 1.1.1.n5), encoded by MK_RS04160 [MK0782].
- H2O + citraconate(2-) <-> D-citramalate(2-) in the intracellular. (R)-2-Methylmalate hydro-lyase (EC 4.2.1.35), encoded by MK_RS04155 [MK0781] or MK_RS06435 [MK1206] or MK_RS06445 [MK1208] or hacA [MK1440].
- H(+) + 2 pyruvate <-> CO(2) + 2-acetyllactate in the intracellular. pyruvate:pyruvate acetaldehydetransferase (decarboxylating) (EC 2.2.1.6, 4.1.3.18), encoded by MK_RS02825 [MK0531] or ilvN [MK0545] or MK_RS06595 [MK1236].
- CoA + itaconate(2-) + ATP <-> itaconyl-CoA(5-) + ADP + phosphate in the intracellular. Itaconate:CoA ligase (ADP-forming) (EC 6.2.1.5), encoded by sucC [MK0731] or sucD [MK0732].